Organism: Chromobacterium paludis. Proteins placed by automatic annotation (unreviewed entries).

Sub-pathway: acetoacetate from (S)-3-hydroxy-3-methylglutaryl-CoA
Step 1 of 1: hydroxymethylglutaryl-CoA lyase (EC 4.1.3.4). Genes: FYK34_03895 (A0A5C1DFL5)
  (3S)-3-hydroxy-3-methylglutaryl-CoA = acetoacetate + acetyl-CoA [RHEA:24404]

Pathway: (S)-3-hydroxy-3-methylglutaryl-CoA degradation (metabolic intermediate metabolism) in Chromobacterium paludis.
